AGORA2 Pediococcus acidilactici ERR2221333: Fatty acid oxidation
Organism: Pediococcus acidilactici ERR2221333
8 reactions and 5 genes.
Reactions are grouped by the subsystem they have in other AGORA2 strains.

reaction | equation | compartment | EC | gene rule | PMID
acetyl-CoA C-acyltransferase (butanoyl-CoA) (r) | Acetyl-CoA + Butanoyl-CoA ⇌ 3-Oxohexanoyl-CoA + CoA | cytoplasm | 2.3.1.16 | ERR2221333.contigs.RAST.CDS.1622 or ERR2221333.contigs.RAST.CDS.1622 | -
acetyl-CoA C-acyltransferase (hexanoyl-CoA) (r) | Acetyl-CoA + Hexanoyl-CoA (n-C6:0CoA) ⇌ 3-Oxooctanoyl-CoA + CoA | cytoplasm | 2.3.1.16 | ERR2221333.contigs.RAST.CDS.1622 | -
acetyl-CoA C-acyltransferase (octanoyl-CoA) (r) | Acetyl-CoA + Octanoyl-CoA (n-C8:0CoA) ⇌ 3-Oxodecanoyl-CoA + CoA | cytoplasm | 2.3.1.16 | ERR2221333.contigs.RAST.CDS.1622 | -
acetyl-CoA C-acyltransferase (decanoyl-CoA) (r) | Acetyl-CoA + Decanoyl-CoA (n-C10:0CoA) ⇌ 3-Oxododecanoyl-CoA + CoA | cytoplasm | 2.3.1.16 | ERR2221333.contigs.RAST.CDS.1622 | -
acetyl-CoA C-acyltransferase (dodecanoyl-CoA) (r) | Acetyl-CoA + Dodecanoyl-CoA (n-C12:0CoA) ⇌ 3-Oxotetradecanoyl-CoA + CoA | cytoplasm | 2.3.1.16 | ERR2221333.contigs.RAST.CDS.1622 | -
acetyl-CoA C-acyltransferase (tetradecanoyl-CoA) (r) | Acetyl-CoA + Tetradecanoyl-CoA (n-C14:0CoA) ⇌ 3-oxopalmitoyl-CoA(4-) + CoA | cytoplasm | 2.3.1.16 | ERR2221333.contigs.RAST.CDS.1622 | -
Acetyl Coenzyme A Acp Transacylase | acyl carrier protein + Acetyl-CoA ⇌ Acetyl-ACP + CoA | cytoplasm | 2.3.1.38 | (ERR2221333.contigs.RAST.CDS.1762 or ERR2221333.contigs.RAST.CDS.1104) and ERR2221333.contigs.RAST.CDS.1758 | -
Malonyl Coenzyme A-Acp Transacylase | acyl carrier protein + Malonyl-CoA ⇌ CoA + Malonyl-[acyl-carrier protein] | cytoplasm | 2.3.1.85 | ERR2221333.contigs.RAST.CDS.1760 | -